XMP biosynthesis via de novo pathway in Photobacterium swingsii

Class: Purine metabolism. Proteins placed by automatic annotation (unreviewed entries).

Sub-pathway: XMP from IMP
Step 1 of 1: IMP dehydrogenase (EC 1.1.1.205). Genes: guaB (C9I94_12225, A0A0J8Y0W9)
  IMP + NAD(+) + H2O = XMP + NADH + H(+) [RHEA:11708]
